Organism: Simplicispira suum SC1-8, genome GCF_003008595.1 (Betaproteobacteria); 4 of 4 orthologous groups of one pathway present.

- ProB, Glutamate 5-kinase (COG0263; EC 2.7.2.11): C6571_RS03950 (WP_106445539.1, 382 aa)
- ProA, Gamma-glutamyl phosphate reductase (COG0014; EC 1.2.1.41): C6571_RS09040 (WP_106446397.1, 426 aa)
- ProC, Pyrroline-5-carboxylate reductase (COG0345; EC 1.5.1.2): C6571_RS05460 (WP_106445798.1, 281 aa)
- OCDMu, Ornithine cyclodeaminase (COG2423; EC 4.3.1.12): C6571_RS10535 (WP_106446638.1, 349 aa)

Pathway or system: Proline biosynthesis.
